phaeogem Fistulifera solaris: reductive TCA cycle I
Organism: Fistulifera solaris
8 reactions and 42 genes.

1. ATP citrate (pro-S)-lyase (ATP-CITRATE-PRO-S--LYASE-RXN)
   citrate + CoA + ATP => oxaloacetate + acetyl-CoA + phosphate + ADP  (cytosol)
   Genes: FisN_5Lh141 and FisN_5Hh141

2. pyruvate-ferredoxin/flavodoxin oxidoreductase (PYRUFLAVREDUCT-RXN)
   pyruvate + CoA + 2 an oxidized ferredoxin [iron-sulfur] cluster <=> acetyl-CoA + CO2 + 2 a reduced ferredoxin [iron-sulfur] cluster + H+  (cytosol)
   Genes: FisN_11Lh327 and FisN_11Hh327

3. malate dehydrogenase (MALATE-DEH-RXN)
   (S)-malate + NAD+ <=> oxaloacetate + NADH + H+  (cytosol)
   Genes: (FisN_17Hh116 and FisN_17Lh116) or (FisN_17Hh106 and FisN_17Lh106)

4. fumarate hydratase, class I (FUMHYDR-RXN)
   (S)-malate <=> fumarate + H2O  (cytosol)
   Genes: (FisN_14Hh278 and FisN_14Lh278) or (FisN_9Hu360 and FisN_9Lh362 and FisN_UnNu106 and FisN_5Hu270) or (FisN_9Hh362) or (FisN_9Hu360 and FisN_9Lh362) or (FisN_4Lh585 and FisN_4Hh585)

5. succinate dehydrogenase (ubiquinone) cytochrome b560 subunit (R601-RXN)
   a menaquinol + fumarate <=> succinate + a menaquinone  (cytosol)
   Genes: (FisN_10Lh148 and FisN_10Hh148) or (FisN_11Lh010 and FisN_11Hh010) or (FisN_18Lh084 and FisN_18Hh084) or (FisN_24Hh229 and FisN_24Lh229) or (FisN_15Hh182 and FisN_15Lh182) or (FisN_17Hh111 and FisN_17Lh111)

6. succinyl-CoA synthetase beta subunit (SUCCCOASYN-RXN)
   succinate + CoA + ATP <=> succinyl-CoA + ADP + phosphate  (cytosol)
   Genes: (FisN_9Hh080 and FisN_9Lh080) or (FisN_14Hh206 and FisN_14Lh206)

7. isocitrate dehydrogenase (ISOCITDEH-RXN)
   D-threo-isocitrate + NADP+ <=> 2-oxoglutarate + CO2 + NADPH  (cytosol)
   Genes: (FisN_8Lh055 and FisN_8Hh055) or (FisN_7Hh268 and FisN_7Lh268) or (FisN_9Hh340 and FisN_9Lh340)

8. pyruvate carboxylase (PYRUVATE-CARBOXYLASE-RXN)
   pyruvate + hydrogencarbonate + ATP => H+ + oxaloacetate + ADP + phosphate  (cytosol)
   Genes: FisN_2Hh013 and FisN_2Hu028 and FisN_2Lh013